Pathway: Polyketide sugar unit biosynthesis - Tissierella sp. MB52-C2
KEGG pathway tiz00523
Organism: Tissierella sp. MB52-C2 (Prokaryotes > Bacteria > other Bacillota > Tissierella)
Derived from the reference map by orthology, which does not show that the pathway is active here.
Class: Metabolism > Metabolism of terpenoids and polyketides

[dTDP-L-Rha biosynthesis, Glc-1P => dTDP-L-Rha (module M00793, partly present)]
Step 1: D-Glucose 1-phosphate => dTDP-glucose. dTTP + D-Glucose 1-phosphate <=> Diphosphate + dTDP-glucose (R02328, EC 2.7.7.24). Catalysed by glucose-1-phosphate thymidylyltransferase: rfbA (RBU61_14815).
Step 2: dTDP-glucose => dTDP-4-oxo-6-deoxy-D-glucose. dTDP-glucose <=> dTDP-4-oxo-6-deoxy-D-glucose + H2O (R06513, EC 4.2.1.46). Catalysed by dTDP-glucose 4,6-dehydratase: rfbB (RBU61_14810).
Step 3: dTDP-4-oxo-6-deoxy-D-glucose => dTDP-4-dehydro-beta-L-rhamnose. Reaction R06514. No gene is listed for this step.
Step 4: dTDP-4-dehydro-beta-L-rhamnose => dTDP-L-rhamnose. Reaction R02777. No gene is listed for this step.
